Regulon: AG targets
Species: Prunus mume
Database: PlantRegMap
Product: K-box region and MADS-box transcription factor family protein
Method: promoter scan with the factor's binding motif, no further support

Genes with the motif in their promoter (1152):
LOC103318550 LOC103318555 LOC103318615 LOC103318624 LOC103318635 LOC103318641 LOC103318658 LOC103318667 LOC103318671 LOC103318679 LOC103318690 LOC103318704 LOC103318707 LOC103318712 LOC103318798 LOC103318823 LOC103318825 LOC103318836 LOC103318852 LOC103318854 LOC103318858 LOC103318861 LOC103318909 LOC103318936 LOC103318972
LOC103318992 LOC103319005 LOC103319103 LOC103319141 LOC103319168 LOC103319175 LOC103319178 LOC103319205 LOC103319280 LOC103319312 LOC103319322 LOC103319348 LOC103319392 LOC103319395 LOC103319397 LOC103319472 LOC103319485 LOC103319495 LOC103319498 LOC103319500 LOC103319502 LOC103319561 LOC103319579 LOC103319588 LOC103319592
LOC103319607 LOC103319625 LOC103319648 LOC103319744 LOC103319792 LOC103319815 LOC103319821 LOC103319823 LOC103319824 LOC103319839 LOC103319842 LOC103319852 LOC103319871 LOC103319906 LOC103319907 LOC103319919 LOC103319970 LOC103320013 LOC103320030 LOC103320060 LOC103320062 LOC103320121 LOC103320152 LOC103320175 LOC103320245
LOC103320273 LOC103320283 LOC103320297 LOC103320315 LOC103320353 LOC103320363 LOC103320401 LOC103320402 LOC103320426 LOC103320434 LOC103320455 LOC103320557 LOC103320561 LOC103320565 LOC103320629 LOC103320647 LOC103320680 LOC103320691 LOC103320721 LOC103320731 LOC103320752 LOC103320756 LOC103320810 LOC103320821 LOC103320823
LOC103320870 LOC103320889 LOC103320907 LOC103320930 LOC103320969 LOC103320997 LOC103321011 LOC103321012 LOC103321026 LOC103321083 LOC103321086 LOC103321107 LOC103321120 LOC103321155 LOC103321161 LOC103321170 LOC103321174 LOC103321230 LOC103321247 LOC103321258 LOC103321268 LOC103321376 LOC103321405 LOC103321409 LOC103321415
LOC103321443 LOC103321454 LOC103321488 LOC103321498 LOC103321507 LOC103321525 LOC103321543 LOC103321555 LOC103321597 LOC103321598 LOC103321611 LOC103321699 LOC103321730 LOC103321767 LOC103321824 LOC103321846 LOC103321888 LOC103321893 LOC103321894 LOC103321967 LOC103321969 LOC103321978 LOC103321986 LOC103321991 LOC103322043
LOC103322044 LOC103322048 LOC103322062 LOC103322066 LOC103322069 LOC103322077 LOC103322078 LOC103322093 LOC103322100 LOC103322106 LOC103322137 LOC103322149 LOC103322169 LOC103322233 LOC103322245 LOC103322247 LOC103322325 LOC103322355 LOC103322380 LOC103322397 LOC103322402 LOC103322417 LOC103322456 LOC103322461 LOC103322464
LOC103322558 LOC103322624 LOC103322628 LOC103322635 LOC103322640 LOC103322740 LOC103322752 LOC103322789 LOC103322790 LOC103322815 LOC103322820 LOC103322892 LOC103322930 LOC103322944 LOC103322968 LOC103322995 LOC103322999 LOC103323033 LOC103323041 LOC103323060 LOC103323109 LOC103323151 LOC103323171 LOC103323223 LOC103323263
LOC103323285 LOC103323291 LOC103323396 LOC103323404 LOC103323421 LOC103323469 LOC103323486 LOC103323538 LOC103323572 LOC103323642 LOC103323644 LOC103323672 LOC103323764 LOC103323797 LOC103323801 LOC103323808 LOC103323814 LOC103323857 LOC103323891 LOC103323900 LOC103323910 LOC103323931 LOC103323977 LOC103323989 LOC103323991
LOC103324008 LOC103324010 LOC103324014 LOC103324049 LOC103324051 LOC103324057 LOC103324079 LOC103324097 LOC103324108 LOC103324125 LOC103324150 LOC103324190 LOC103324235 LOC103324257 LOC103324287 LOC103324299 LOC103324338 LOC103324384 LOC103324388 LOC103324421 LOC103324429 LOC103324436 LOC103324438 LOC103324452 LOC103324508
LOC103324512 LOC103324560 LOC103324603 LOC103324616 LOC103324619 LOC103324660 LOC103324697 LOC103324707 LOC103324733 LOC103324738 LOC103324810 LOC103324853 LOC103324886 LOC103324899 LOC103324911 LOC103324923 LOC103324927 LOC103324955 LOC103324963 LOC103324993 LOC103325018 LOC103325019 LOC103325021 LOC103325030 LOC103325045
LOC103325046 LOC103325060 LOC103325061 LOC103325087 LOC103325135 LOC103325137 LOC103325143 LOC103325145 LOC103325161 LOC103325169 LOC103325219 LOC103325224 LOC103325226 LOC103325235 LOC103325264 LOC103325317 LOC103325359 LOC103325376 LOC103325383 LOC103325427 LOC103325479 LOC103325481 LOC103325485 LOC103325520 LOC103325548
LOC103325559 LOC103325560 LOC103325562 LOC103325563 LOC103325618 LOC103325631 LOC103325658 LOC103325689 LOC103325700 LOC103325739 LOC103325744 LOC103325761 LOC103325787 LOC103325813 LOC103325816 LOC103325826 LOC103325886 LOC103325940 LOC103325944 LOC103325950 LOC103325968 LOC103325984 LOC103326011 LOC103326036 LOC103326064
LOC103326092 LOC103326100 LOC103326109 LOC103326116 LOC103326146 LOC103326180 LOC103326293 LOC103326306 LOC103326321 LOC103326389 LOC103326401 LOC103326430 LOC103326440 LOC103326458 LOC103326459 LOC103326527 LOC103326528 LOC103326533 LOC103326535 LOC103326542 LOC103326551 LOC103326555 LOC103326567 LOC103326609 LOC103326637
LOC103326682 LOC103326701 LOC103326731 LOC103326738 LOC103326813 LOC103326850 LOC103326855 LOC103326857 LOC103326867 LOC103326894 LOC103326930 LOC103326949 LOC103326953 LOC103326954 LOC103327029 LOC103327038 LOC103327044 LOC103327045 LOC103327170 LOC103327218 LOC103327299 LOC103327318 LOC103327344 LOC103327360 LOC103327363
LOC103327373 LOC103327386 LOC103327422 LOC103327432 LOC103327462 LOC103327566 LOC103327573 LOC103327586 LOC103327605 LOC103327621 LOC103327647 LOC103327718 LOC103327726 LOC103327734 LOC103327750 LOC103327761 LOC103327805 LOC103327808 LOC103327820 LOC103327827 LOC103327828 LOC103327922 LOC103327927 LOC103328025 LOC103328028
LOC103328060 LOC103328096 LOC103328118 LOC103328144 LOC103328210 LOC103328226 LOC103328232 LOC103328256 LOC103328265 LOC103328298 LOC103328381 LOC103328387 LOC103328388 LOC103328427 LOC103328442 LOC103328464 LOC103328503 LOC103328535 LOC103328549 LOC103328572 LOC103328578 LOC103328585 LOC103328596 LOC103328599 LOC103328654
LOC103328675 LOC103328683 LOC103328702 LOC103328723 LOC103328738 LOC103328740 LOC103328772 LOC103328796 LOC103328891 LOC103328903 LOC103328926 LOC103328930 LOC103328932 LOC103328946 LOC103328958 LOC103328959 LOC103328968 LOC103328988 LOC103328990 LOC103329016 LOC103329020 LOC103329026 LOC103329090 LOC103329099 LOC103329116
LOC103329124 LOC103329145 LOC103329147 LOC103329153 LOC103329173 LOC103329192 LOC103329198 LOC103329199 LOC103329216 LOC103329219 LOC103329227 LOC103329229 LOC103329249 LOC103329287 LOC103329322 LOC103329411 LOC103329444 LOC103329462 LOC103329519 LOC103329536 LOC103329552 LOC103329587 LOC103329593 LOC103329608 LOC103329624
LOC103329666 LOC103329669 LOC103329692 LOC103329694 LOC103329706 LOC103329721 LOC103329728 LOC103329753 LOC103329782 LOC103329787 LOC103329802 LOC103329848 LOC103329896 LOC103329963 LOC103329974 LOC103329985 LOC103330034 LOC103330075 LOC103330139 LOC103330191 LOC103330198 LOC103330250 LOC103330348 LOC103330381 LOC103330389
LOC103330403 LOC103330447 LOC103330449 LOC103330459 LOC103330461 LOC103330468 LOC103330500 LOC103330507 LOC103330535 LOC103330542 LOC103330584 LOC103330601 LOC103330707 LOC103330713 LOC103330735 LOC103330746 LOC103330763 LOC103330779 LOC103330874 LOC103330878 LOC103330885 LOC103330930 LOC103330952 LOC103330957 LOC103330990
LOC103331054 LOC103331107 LOC103331146 LOC103331188 LOC103331191 LOC103331206 LOC103331243 LOC103331246 LOC103331265 LOC103331277 LOC103331352 LOC103331370 LOC103331388 LOC103331396 LOC103331409 LOC103331445 LOC103331447 LOC103331458 LOC103331470 LOC103331486 LOC103331542 LOC103331573 LOC103331626 LOC103331632 LOC103331637
LOC103331646 LOC103331678 LOC103331707 LOC103331728 LOC103331770 LOC103331805 LOC103331844 LOC103331847 LOC103331850 LOC103331928 LOC103331935 LOC103331950 LOC103331968 LOC103331970 LOC103331981 LOC103332021 LOC103332060 LOC103332089 LOC103332090 LOC103332097 LOC103332115 LOC103332154 LOC103332194 LOC103332196 LOC103332269
LOC103332276 LOC103332303 LOC103332305 LOC103332306 LOC103332340 LOC103332391 LOC103332399 LOC103332406 LOC103332420 LOC103332433 LOC103332434 LOC103332443 LOC103332447 LOC103332460 LOC103332501 LOC103332508 LOC103332527 LOC103332584 LOC103332590 LOC103332592 LOC103332612 LOC103332676 LOC103332685 LOC103332730 LOC103332732
LOC103332733 LOC103332740 LOC103332747 LOC103332783 LOC103332786 LOC103332793 LOC103332851 LOC103332865 LOC103332894 LOC103332949 LOC103332992 LOC103333020 LOC103333027 LOC103333042 LOC103333127 LOC103333151 LOC103333163 LOC103333190 LOC103333198 LOC103333222 LOC103333229 LOC103333243 LOC103333251 LOC103333284 LOC103333286
LOC103333327 LOC103333353 LOC103333366 LOC103333415 LOC103333441 LOC103333473 LOC103333476 LOC103333480 LOC103333482 LOC103333484 LOC103333517 LOC103333522 LOC103333529 LOC103333535 LOC103333594 LOC103333636 LOC103333640 LOC103333642 LOC103333644 LOC103333668 LOC103333669 LOC103333713 LOC103333773 LOC103333802 LOC103333805
LOC103333823 LOC103333853 LOC103333951 LOC103333953 LOC103333959 LOC103333968 LOC103333972 LOC103333977 LOC103334007 LOC103334094 LOC103334145 LOC103334161 LOC103334172 LOC103334183 LOC103334185 LOC103334199 LOC103334205 LOC103334211 LOC103334227 LOC103334276 LOC103334325 LOC103334362 LOC103334396 LOC103334416 LOC103334424
LOC103334430 LOC103334507 LOC103334532 LOC103334536 LOC103334537 LOC103334570 LOC103334622 LOC103334635 LOC103334638 LOC103334642 LOC103334647 LOC103334683 LOC103334690 LOC103334746 LOC103334756 LOC103334843 LOC103334844 LOC103334914 LOC103334915 LOC103334949 LOC103335007 LOC103335019 LOC103335026 LOC103335031 LOC103335043
LOC103335073 LOC103335100 LOC103335123 LOC103335140 LOC103335146 LOC103335171 LOC103335179 LOC103335198 LOC103335289 LOC103335348 LOC103335353 LOC103335392 LOC103335497 LOC103335536 LOC103335547 LOC103335563 LOC103335604 LOC103335606 LOC103335634 LOC103335636 LOC103335650 LOC103335655 LOC103335716 LOC103335733 LOC103335750
LOC103335801 LOC103335809 LOC103335899 LOC103335914 LOC103335916 LOC103335954 LOC103335989 LOC103336033 LOC103336036 LOC103336051 LOC103336124 LOC103336141 LOC103336223 LOC103336235 LOC103336304 LOC103336371 LOC103336375 LOC103336407 LOC103336428 LOC103336533 LOC103336565 LOC103336574 LOC103336636 LOC103336653 LOC103336742
LOC103336786 LOC103336886 LOC103336888 LOC103336893 LOC103336895 LOC103336927 LOC103336931 LOC103336953 LOC103337063 LOC103337088 LOC103337103 LOC103337112 LOC103337117 LOC103337124 LOC103337177 LOC103337208 LOC103337230 LOC103337240 LOC103337261 LOC103337262 LOC103337270 LOC103337292 LOC103337343 LOC103337351 LOC103337364
LOC103337378 LOC103337423 LOC103337426 LOC103337429 LOC103337445 LOC103337457 LOC103337475 LOC103337479 LOC103337535 LOC103337542 LOC103337557 LOC103337578 LOC103337622 LOC103337643 LOC103337667 LOC103337719 LOC103337727 LOC103337743 LOC103337786 LOC103337853 LOC103337880 LOC103337891 LOC103337900 LOC103337908 LOC103337919
LOC103337929 LOC103337932 LOC103337933 LOC103337956 LOC103337960 LOC103337992 LOC103338062 LOC103338074 LOC103338083 LOC103338098 LOC103338100 LOC103338111 LOC103338129 LOC103338185 LOC103338249 LOC103338317 LOC103338344 LOC103338352 LOC103338380 LOC103338388 LOC103338447 LOC103338463 LOC103338470 LOC103338473 LOC103338476
LOC103338516 LOC103338575 LOC103338610 LOC103338642 LOC103338646 LOC103338649 LOC103338682 LOC103338698 LOC103338767 LOC103338812 LOC103338819 LOC103338848 LOC103338899 LOC103338931 LOC103338948 LOC103338962 LOC103339060 LOC103339139 LOC103339152 LOC103339212 LOC103339257 LOC103339286 LOC103339294 LOC103339313 LOC103339320
LOC103339327 LOC103339342 LOC103339376 LOC103339377 LOC103339390 LOC103339469 LOC103339524 LOC103339529 LOC103339530 LOC103339548 LOC103339551 LOC103339569 LOC103339574 LOC103339578 LOC103339584 LOC103339590 LOC103339613 LOC103339618 LOC103339640 LOC103339652 LOC103339677 LOC103339700 LOC103339716 LOC103339724 LOC103339742
LOC103339750 LOC103339775 LOC103339786 LOC103339828 LOC103339900 LOC103339933 LOC103339973 LOC103340000 LOC103340002 LOC103340006 LOC103340012 LOC103340024 LOC103340076 LOC103340082 LOC103340094 LOC103340107 LOC103340118 LOC103340123 LOC103340154 LOC103340156 LOC103340171 LOC103340178 LOC103340179 LOC103340195 LOC103340268
LOC103340319 LOC103340341 LOC103340348 LOC103340371 LOC103340387 LOC103340430 LOC103340474 LOC103340570 LOC103340571 LOC103340577 LOC103340592 LOC103340593 LOC103340595 LOC103340607 LOC103340618 LOC103340630 LOC103340664 LOC103340690 LOC103340738 LOC103340867 LOC103340897 LOC103340933 LOC103341005 LOC103341015 LOC103341016
LOC103341036 LOC103341048 LOC103341056 LOC103341115 LOC103341138 LOC103341173 LOC103341197 LOC103341199 LOC103341205 LOC103341212 LOC103341239 LOC103341241 LOC103341244 LOC103341295 LOC103341308 LOC103341326 LOC103341332 LOC103341337 LOC103341359 LOC103341401 LOC103341423 LOC103341451 LOC103341464 LOC103341489 LOC103341495
LOC103341503 LOC103341518 LOC103341565 LOC103341581 LOC103341647 LOC103341670 LOC103341706 LOC103341709 LOC103341724 LOC103341737 LOC103341781 LOC103341794 LOC103341815 LOC103341816 LOC103341817 LOC103341863 LOC103341880 LOC103341887 LOC103341906 LOC103341911 LOC103341946 LOC103341949 LOC103341959 LOC103341963 LOC103341965
LOC103341966 LOC103341973 LOC103341992 LOC103342004 LOC103342020 LOC103342037 LOC103342040 LOC103342042 LOC103342057 LOC103342087 LOC103342120 LOC103342132 LOC103342144 LOC103342202 LOC103342205 LOC103342210 LOC103342222 LOC103342247 LOC103342275 LOC103342319 LOC103342342 LOC103342404 LOC103342414 LOC103342419 LOC103342421
LOC103342433 LOC103342437 LOC103342485 LOC103342492 LOC103342524 LOC103342552 LOC103342569 LOC103342599 LOC103342608 LOC103342627 LOC103342656 LOC103342708 LOC103342729 LOC103342730 LOC103342818 LOC103342819 LOC103342855 LOC103342904 LOC103342935 LOC103342951 LOC103343003 LOC103343033 LOC103343122 LOC103343143 LOC103343158
LOC103343171 LOC103343198 LOC103343237 LOC103343243 LOC103343246 LOC103343267 LOC103343278 LOC103343282 LOC103343284 LOC103343299 LOC103343301 LOC103343323 LOC103343419 LOC103343430 LOC103343530 LOC103343552 LOC103343622 LOC103343625 LOC103343649 LOC103343665 LOC103343699 LOC103343717 LOC103343735 LOC103343758 LOC103343837
LOC103343849 LOC103343924 LOC103343997 LOC103344008 LOC103344073 LOC103344108 LOC103344126 LOC103344235 LOC103344253 LOC103344304 LOC103344349 LOC103344515 LOC103344545 LOC103344554 LOC103344556 LOC107880092 LOC107880111 LOC107880129 LOC107880161 LOC107880257 LOC107880258 LOC107880270 LOC107880305 LOC107880322 LOC107880324
LOC107880331 LOC107880367 LOC107880407 LOC107880417 LOC107880464 LOC107880473 LOC107880489 LOC107880514 LOC107880646 LOC107880707 LOC107880719 LOC107880731 LOC107880803 LOC107880822 LOC107880823 LOC107880892 LOC107880914 LOC107880926 LOC107880936 LOC107880939 LOC107880966 LOC107880967 LOC107880973 LOC107881015 LOC107881029
LOC107881080 LOC107881083 LOC107881085 LOC107881094 LOC107881104 LOC107881138 LOC107881147 LOC107881154 LOC107881156 LOC107881207 LOC107881217 LOC107881219 LOC107881310 LOC107881324 LOC107881328 LOC107881344 LOC107881345 LOC107881360 LOC107881423 LOC107881425 LOC107881427 LOC107881430 LOC107881454 LOC107881490 LOC107881582
LOC107881584 LOC107881585 LOC107881591 LOC107881600 LOC107881718 LOC107881796 LOC107881936 LOC107881964 LOC107881973 LOC107881980 LOC107882028 LOC107882050 LOC107882071 TRNAA-AGC TRNAC-GCA TRNAG-GCC TRNAG-UCC TRNAK-UUU TRNAL-CAG TRNAN-GUU TRNAR-ACG TRNAR-UCG TRNAS-AGA TRNAT-AGU TRNAY-GUA
trnS-GGA ycf3
